Proline degradation in Cutibacterium acnes KPA171202

Genome GCF_000008345.1 (Actinomycetota); 2 of 2 orthologous groups present.

- AdhE, Succinate-semialdehyde dehydrogenase (COG1012; EC 1.2.1.16): PPA_RS00385 (WP_002515931.1, 485 aa), PPA_RS02335 (WP_002531156.1, 497 aa), PPA_RS03190 (WP_011183709.1, 1152 aa), PPA_RS08795 (WP_011183916.1, 447 aa)
- PutA, Proline dehydrogenase (COG0506; EC 1.5.5.2): PPA_RS01625 (WP_002518720.1, 298 aa), PPA_RS03190 (WP_011183709.1, 1152 aa)
